# Cysteine and methionine metabolism - Halomonas profundus
KEGG pathway hpro00270
Organism: Halomonas profundus (Prokaryotes > Bacteria > other Gammaproteobacteria > Halomonas)
Derived from the reference map by orthology, which does not show that the pathway is active here.
Class: Metabolism > Amino acid metabolism

Cysteine and methionine are sulfur-containing amino acids. Cysteine is synthesized from serine through different pathways in different organism groups. In bacteria and plants, cysteine is converted from serine (via acetylserine) by transfer of hydrogen sulfide. In animals, methionine-derived homocysteine is used as sulfur source and its condensation product with serine (cystathionine) is converted to cysteine. Cysteine is metabolized to pyruvate in multiple routes. Methionine is an essential amino acid, which animals cannot synthesize. In bacteria and plants, methionine is synthesized from aspartate. S-Adenosylmethionine (SAM), synthesized from methionine and ATP, is a methyl group donor in many important transfer reactions including DNA methylation for regulation of gene expression. SAM may also be used to regenerate methionine in the methionine salvage pathway.

## Methionine biosynthesis, aspartate => homoserine => methionine (module M00017, complete in this genome)
Step 1: L-Aspartate => 4-Phospho-L-aspartate. ATP + L-Aspartate <=> ADP + 4-Phospho-L-aspartate (R00480, EC 2.7.2.4). Catalysed by aspartate kinase: LMS44_03535.
Step 2: 4-Phospho-L-aspartate => L-Aspartate 4-semialdehyde. L-Aspartate 4-semialdehyde + Orthophosphate + NADP+ <=> 4-Phospho-L-aspartate + NADPH + H+ (R02291, EC 1.2.1.11). Catalysed by aspartate-semialdehyde dehydrogenase: asd (LMS44_12660).
Step 3: L-Aspartate 4-semialdehyde <=> L-Homoserine. L-Homoserine + NAD+ <=> L-Aspartate 4-semialdehyde + NADH + H+ (R01773, EC 1.1.1.3). Catalysed by homoserine dehydrogenase: LMS44_02165. Alternatively: L-Homoserine + NADP+ <=> L-Aspartate 4-semialdehyde + NADPH + H+ (R01775, EC 1.1.1.3). Catalysed by homoserine dehydrogenase: LMS44_02165.
Step 4: L-Homoserine <=> O-Succinyl-L-homoserine. Succinyl-CoA + L-Homoserine <=> CoA + O-Succinyl-L-homoserine (R01777, EC 2.3.1.46). Catalysed by homoserine O-acetyltransferase/O-succinyltransferase: LMS44_01935, LMS44_03330.
Step 5: O-Succinyl-L-homoserine => L-Cystathionine. O-Succinyl-L-homoserine + L-Cysteine <=> L-Cystathionine + Succinate (R03260, EC 2.5.1.48). Catalysed by cystathionine gamma-synthase: LMS44_14220.
Step 6: From the product of step 3: L-Homoserine => O-Phospho-L-homoserine. Reaction R01771. No gene is listed for this step.
Step 7: O-Phospho-L-homoserine => L-Cystathionine. Reaction R13363. No gene is listed for this step.
Step 8: L-Cystathionine => L-Homocysteine. L-Cystathionine + H2O <=> L-Homocysteine + Ammonia + Pyruvate (R01286, EC 4.4.1.13). Catalysed by cysteine-S-conjugate beta-lyase: LMS44_02045.
Step 9: L-Homocysteine => L-Methionine. 5-Methyltetrahydrofolate + L-Homocysteine <=> Tetrahydrofolate + L-Methionine (R00946, EC 2.1.1.13). Catalysed by 5-methyltetrahydrofolate--homocysteine methyltransferase: metH (LMS44_11425). Alternatively: 5-Methyltetrahydropteroyltri-L-glutamate + L-Homocysteine <=> Tetrahydropteroyltri-L-glutamate + L-Methionine (R04405, EC 2.1.1.14). Catalysed by 5-methyltetrahydropteroyltriglutamate--homocysteine methyltransferase: metE (LMS44_17835).

## Methionine salvage pathway (module M00034, partly present)
Step 1: L-Methionine => S-Adenosyl-L-methionine. Orthophosphate + Diphosphate + S-Adenosyl-L-methionine <=> ATP + L-Methionine + H2O (R00177, EC 2.5.1.6). Catalysed by S-adenosylmethionine synthetase: metK (LMS44_00295).
Step 2: S-Adenosyl-L-methionine => S-Adenosylmethioninamine. S-Adenosyl-L-methionine + H+ <=> S-Adenosylmethioninamine + CO2 (R00178, EC 4.1.1.50). Catalysed by S-adenosylmethionine decarboxylase: speD (LMS44_16740).
Step 3: S-Adenosylmethioninamine => 5'-Methylthioadenosine. S-Adenosylmethioninamine + Putrescine <=> 5'-Methylthioadenosine + Spermidine (R01920, EC 2.5.1.16). Catalysed by spermidine synthase: speE (LMS44_22285).
Step 4: 5'-Methylthioadenosine => 5-Methylthio-D-ribose. 5'-Methylthioadenosine + H2O <=> Adenine + 5-Methylthio-D-ribose (R01401, EC 3.2.2.9). Catalysed by adenosylhomocysteine nucleosidase: mtnN (LMS44_11090).
Step 5: 5-Methylthio-D-ribose => S-Methyl-5-thio-D-ribose 1-phosphate. ATP + 5-Methylthio-D-ribose <=> ADP + S-Methyl-5-thio-D-ribose 1-phosphate (R04143, EC 2.7.1.100). Catalysed by 5-methylthioribose kinase: mtnK (LMS44_19405).
- Alternative to steps 4-5: 5'-Methylthioadenosine => S-Methyl-5-thio-D-ribose 1-phosphate. 5'-Methylthioadenosine + Orthophosphate <=> Adenine + S-Methyl-5-thio-D-ribose 1-phosphate (R01402, EC 2.4.2.28). Catalysed by purine-nucleoside/S-methyl-5'-thioadenosine phosphorylase / adenosine deaminase: pgeF (LMS44_18585).
Step 6: S-Methyl-5-thio-D-ribose 1-phosphate <=> S-Methyl-5-thio-D-ribulose 1-phosphate (R04420, EC 5.3.1.23). Catalysed by methylthioribose-1-phosphate isomerase: mtnA (LMS44_19385).
Step 7: S-Methyl-5-thio-D-ribulose 1-phosphate => 2,3-Diketo-5-methylthiopentyl-1-phosphate. S-Methyl-5-thio-D-ribulose 1-phosphate <=> 2,3-Diketo-5-methylthiopentyl-1-phosphate + H2O (R07392, EC 4.2.1.109). Catalysed by methylthioribulose-1-phosphate dehydratase: mtnB (LMS44_19390).
Step 8: 2,3-Diketo-5-methylthiopentyl-1-phosphate => 2-Hydroxy-3-keto-5-methylthiopentenyl-1-phosphate. Reaction R07393. No gene is listed for this step.
Step 9: 2-Hydroxy-3-keto-5-methylthiopentenyl-1-phosphate => 1,2-Dihydroxy-5-(methylthio)pent-1-en-3-one. Reaction R07394. No gene is listed for this step.
- Alternative to steps 8-9: 2,3-Diketo-5-methylthiopentyl-1-phosphate => 1,2-Dihydroxy-5-(methylthio)pent-1-en-3-one. 2,3-Diketo-5-methylthiopentyl-1-phosphate + H2O <=> 1,2-Dihydroxy-5-(methylthio)pent-1-en-3-one + Orthophosphate (R07395, EC 3.1.3.77). Catalysed by enolase-phosphatase E1: mtnC (LMS44_19395).
Step 10: 1,2-Dihydroxy-5-(methylthio)pent-1-en-3-one => 4-Methylthio-2-oxobutanoic acid. 1,2-Dihydroxy-5-(methylthio)pent-1-en-3-one + Oxygen <=> 4-Methylthio-2-oxobutanoic acid + Formate (R07364, EC 1.13.11.54). Catalysed by 1,2-dihydroxy-3-keto-5-methylthiopentene dioxygenase: LMS44_19400.
Step 11: 4-Methylthio-2-oxobutanoic acid => L-Methionine. Reaction R07396 or R12507. No gene is listed for this step.

## Cysteine biosynthesis, methionine => cysteine (module M00609, partly present)
Step 1: L-Methionine => S-Adenosyl-L-methionine. Reaction R00177 (metK), as in step 1 of module M00034.
Step 2: S-Adenosyl-L-methionine => S-Adenosyl-L-homocysteine. Reaction R10404. No gene is listed for this step.
Step 3: S-Adenosyl-L-homocysteine => S-Ribosyl-L-homocysteine. S-Adenosyl-L-homocysteine + H2O <=> S-Ribosyl-L-homocysteine + Adenine (R00194, EC 3.2.2.9). Catalysed by adenosylhomocysteine nucleosidase: mtnN.
Step 4: S-Ribosyl-L-homocysteine => L-Homocysteine. S-Ribosyl-L-homocysteine <=> (S)-4,5-Dihydroxypentane-2,3-dione + L-Homocysteine (R01291, EC 4.4.1.21). Catalysed by S-ribosylhomocysteine lyase: LMS44_16920.
Step 5: L-Homocysteine => L-Cystathionine. Reaction R10305. No gene is listed for this step.
Step 6: L-Cystathionine <=> L-Cysteine. Reaction R01001. No gene is listed for this step.

## Further reactions
- L-Serine <=> O-Acetyl-L-serine. L-Serine + Acetyl-CoA <=> O-Acetyl-L-serine + CoA (R00586, EC 2.3.1.30). Catalysed by serine O-acetyltransferase: cysE (LMS44_03090).
- Methanethiol => L-Methionine. O-Acetyl-L-homoserine + Methanethiol <=> L-Methionine + Acetate (R00651, EC 2.5.1.49). Catalysed by O-acetylhomoserine (thiol)-lyase: LMS44_20865.
- 1,2-Dihydroxy-5-(methylthio)pent-1-en-3-one => 3-(Methylthio)propanoate. 1,2-Dihydroxy-5-(methylthio)pent-1-en-3-one + Oxygen <=> 3-(Methylthio)propanoate + Formate + CO (R07363, EC 1.13.11.53). Catalysed by 1,2-dihydroxy-3-keto-5-methylthiopentene dioxygenase: LMS44_19400.
- L-Homocysteine => L-Methionine. S-Methyl-L-methionine + L-Homocysteine <=> 2 L-Methionine (R11063, EC 2.1.1.10). Catalysed by homocysteine S-methyltransferase: mmuM (LMS44_15315).
- L-Homoserine => O-Acetyl-L-homoserine. Acetyl-CoA + L-Homoserine <=> CoA + O-Acetyl-L-homoserine (R01776, EC 2.3.1.31). Catalysed by homoserine O-acetyltransferase/O-succinyltransferase: LMS44_01935, LMS44_03330.
- O-Acetyl-L-homoserine => L-Homocysteine. O-Acetyl-L-homoserine + Hydrogen sulfide <=> L-Homocysteine + Acetate (R01287, EC 2.5.1.49). Catalysed by O-acetylhomoserine (thiol)-lyase: LMS44_20865.
- O-Acetyl-L-homoserine => L-Homocysteine. O-Acetyl-L-homoserine + Thiosulfate + Thioredoxin + H+ <=> L-Homocysteine + Sulfite + Thioredoxin disulfide + Acetate (R02026). Catalysed by cystathionine gamma-synthase: LMS44_14220; O-acetylhomoserine (thiol)-lyase: LMS44_20865.
- O-Acetyl-L-homoserine => L-Cystathionine. O-Acetyl-L-homoserine + L-Cysteine <=> L-Cystathionine + Acetate (R03217, EC 2.5.1.48). Catalysed by cystathionine gamma-synthase: LMS44_14220.
- O-Succinyl-L-homoserine => 2-Oxobutanoate. O-Succinyl-L-homoserine + H2O <=> 2-Oxobutanoate + Succinate + Ammonia (R00999, EC 2.5.1.48). Catalysed by cystathionine gamma-synthase: LMS44_14220.
- 2-Oxobutanoate <=> (S)-2-Aminobutanoate. (S)-2-Aminobutanoate + 2-Oxoglutarate <=> 2-Oxobutanoate + L-Glutamate (R10991, EC 2.6.1.42). Catalysed by branched-chain amino acid aminotransferase: LMS44_01840, LMS44_02610, LMS44_03195.
- (S)-2-Aminobutanoate => gamma-L-Glutamyl-L-2-aminobutyrate. ATP + L-Glutamate + (S)-2-Aminobutanoate <=> ADP + Orthophosphate + gamma-L-Glutamyl-L-2-aminobutyrate (R10993, EC 6.3.2.2). Catalysed by glutamate---cysteine ligase: gshA (LMS44_07275).
- O-Succinyl-L-homoserine => L-Homocysteine. O-Succinyl-L-homoserine + Hydrogen sulfide <=> L-Homocysteine + Succinate (R01288, EC 2.5.1.48). Catalysed by cystathionine gamma-synthase: LMS44_14220.
- L-Cysteine <=> Pyruvate. L-Cysteine + H2O <=> Hydrogen sulfide + Pyruvate + Ammonia (R00782, EC 4.4.1.13). Catalysed by cysteine-S-conjugate beta-lyase: LMS44_02045.
- 3-Sulfino-L-alanine => 3-Sulfinylpyruvate. 3-Sulfino-L-alanine + 2-Oxoglutarate <=> 3-Sulfinylpyruvate + L-Glutamate (R02619, EC 2.6.1.1). Catalysed by aspartate aminotransferase: LMS44_12575.
- Mercaptopyruvate => Pyruvate. Mercaptopyruvate + Thioredoxin <=> Hydrogen sulfide + Pyruvate + Thioredoxin disulfide (R03105, EC 2.8.1.2). Catalysed by thiosulfate/3-mercaptopyruvate sulfurtransferase: LMS44_08350, LMS44_12775.
- L-Cysteine <=> Mercaptopyruvate. L-Cysteine + 2-Oxoglutarate <=> Mercaptopyruvate + Glutamate (R00896, EC 2.6.1.1). Catalysed by aspartate aminotransferase: LMS44_12575.
- L-Cysteate <=> 3-Sulfopyruvate. L-Cysteate + 2-Oxoglutarate <=> 3-Sulfopyruvate + L-Glutamate (R02433, EC 2.6.1.1). Catalysed by aspartate aminotransferase: LMS44_12575.
- L-Cysteine <=> D-Cysteine (R00903, EC 5.1.1.10). Catalysed by amino-acid racemase: LMS44_06120.
- L-Cystine => Thiocysteine. L-Cystine + H2O <=> Pyruvate + Ammonia + Thiocysteine (R02408, EC 4.4.1.13). Catalysed by cysteine-S-conjugate beta-lyase: LMS44_02045.
- L-Serine => Dehydroalanine. L-Serine <=> Dehydroalanine + H2O (R00590, EC 4.3.1.17). Catalysed by L-serine dehydratase: LMS44_16630, LMS44_20970.
- O-Phospho-L-serine <=> 3-Phosphonooxypyruvate. O-Phospho-L-serine + 2-Oxoglutarate <=> 3-Phosphonooxypyruvate + L-Glutamate (R04173, EC 2.6.1.52). Catalysed by phosphoserine aminotransferase: serC (LMS44_10265).
- 3-Phosphonooxypyruvate <=> 3-Phospho-D-glycerate. 3-Phospho-D-glycerate + NAD+ <=> 3-Phosphonooxypyruvate + NADH + H+ (R01513, EC 1.1.1.95). Catalysed by D-3-phosphoglycerate dehydrogenase / 2-oxoglutarate reductase: LMS44_15840, LMS44_21625, serA (LMS44_22225).
- 1-Aminocyclopropane-1-carboxylate => 2-Oxobutanoate. 1-Aminocyclopropane-1-carboxylate + H2O <=> 2-Oxobutanoate + Ammonia (R00997, EC 3.5.99.7). Catalysed by 1-aminocyclopropane-1-carboxylate deaminase: LMS44_20465.
- O-Acetyl-L-serine => S-Sulfo-L-cysteine. O-Acetyl-L-serine + Thiosulfate <=> S-Sulfo-L-cysteine + Acetate (R03132, EC 2.5.1.144). Catalysed by S-sulfo-L-cysteine synthase (O-acetyl-L-serine-dependent): cysM (LMS44_09210).
- L-Methionine S-oxide => L-Methionine. L-Methionine + Thioredoxin disulfide + H2O <=> L-Methionine S-oxide + Thioredoxin (R02025, EC 1.8.4.14). Catalysed by L-methionine (R)-S-oxide reductase: LMS44_12495.
- (2R)-3-Sulfolactate <=> 3-Sulfopyruvate. (2R)-3-Sulfolactate + NAD+ <=> 3-Sulfopyruvate + NADH + H+ (R07136, EC 1.1.1.37). Catalysed by malate dehydrogenase: LMS44_07370.

## Modules complete in this genome
- Methionine biosynthesis, aspartate => homoserine => methionine (M00017)
